Pathway: Purine metabolism - Simiaoa sunii
KEGG pathway ssun00230
Organism: Simiaoa sunii (Prokaryotes > Bacteria > Clostridia > Simiaoa)
Derived from the reference map by orthology, which does not show that the pathway is active here.
Class: Metabolism > Nucleotide metabolism

De novo purine biosynthesis, PRPP + glutamine => IMP (module M00048, partly present):
1. 5-Phospho-alpha-D-ribose 1-diphosphate + L-Glutamine => 5-Phosphoribosylamine. 5-Phosphoribosylamine + Diphosphate + L-Glutamate <=> L-Glutamine + 5-Phospho-alpha-D-ribose 1-diphosphate + H2O (R01072, EC 2.4.2.14). Catalysed by amidophosphoribosyltransferase: H9Q77_09940, H9Q77_09950.
2. 5-Phosphoribosylamine => 5'-Phosphoribosylglycinamide. ATP + 5-Phosphoribosylamine + Glycine <=> ADP + Orthophosphate + 5'-Phosphoribosylglycinamide (R04144, EC 6.3.4.13). Catalysed by phosphoribosylamine---glycine ligase: purD (H9Q77_10645).
3. 5'-Phosphoribosylglycinamide => 5'-Phosphoribosyl-N-formylglycinamide. 10-Formyltetrahydrofolate + 5'-Phosphoribosylglycinamide <=> Tetrahydrofolate + 5'-Phosphoribosyl-N-formylglycinamide (R04325, EC 2.1.2.2). Catalysed by phosphoribosylglycinamide formyltransferase 1: H9Q77_10650.
4. 5'-Phosphoribosyl-N-formylglycinamide => 2-(Formamido)-N1-(5'-phosphoribosyl)acetamidine. ATP + 5'-Phosphoribosyl-N-formylglycinamide + L-Glutamine + H2O <=> ADP + Orthophosphate + 2-(Formamido)-N1-(5'-phosphoribosyl)acetamidine + L-Glutamate (R04463, EC 6.3.5.3). Catalysed by phosphoribosylformylglycinamidine synthase: H9Q77_11105.
5. 2-(Formamido)-N1-(5'-phosphoribosyl)acetamidine => Aminoimidazole ribotide. ATP + 2-(Formamido)-N1-(5'-phosphoribosyl)acetamidine <=> ADP + Orthophosphate + Aminoimidazole ribotide (R04208, EC 6.3.3.1). Catalysed by phosphoribosylformylglycinamidine cyclo-ligase: H9Q77_10655.
6. Aminoimidazole ribotide => 5-Carboxyamino-1-(5-phospho-D-ribosyl)imidazole. Reaction R07404. No gene is listed for this step.
7. 5-Carboxyamino-1-(5-phospho-D-ribosyl)imidazole <=> 1-(5-Phospho-D-ribosyl)-5-amino-4-imidazolecarboxylate (R07405, EC 5.4.99.18). Catalysed by 5-(carboxyamino)imidazole ribonucleotide mutase: purE (H9Q77_10660).
8. 1-(5-Phospho-D-ribosyl)-5-amino-4-imidazolecarboxylate <=> 1-(5'-Phosphoribosyl)-5-amino-4-(N-succinocarboxamide)-imidazole. ATP + 1-(5-Phospho-D-ribosyl)-5-amino-4-imidazolecarboxylate + L-Aspartate <=> ADP + Orthophosphate + 1-(5'-Phosphoribosyl)-5-amino-4-(N-succinocarboxamide)-imidazole (R04591, EC 6.3.2.6). Catalysed by phosphoribosylaminoimidazole-succinocarboxamide synthase: H9Q77_09955.
9. 1-(5'-Phosphoribosyl)-5-amino-4-(N-succinocarboxamide)-imidazole <=> 1-(5'-Phosphoribosyl)-5-amino-4-imidazolecarboxamide. 1-(5'-Phosphoribosyl)-5-amino-4-(N-succinocarboxamide)-imidazole <=> Fumarate + 1-(5'-Phosphoribosyl)-5-amino-4-imidazolecarboxamide (R04559, EC 4.3.2.2). Catalysed by adenylosuccinate lyase: H9Q77_09945.
10. 1-(5'-Phosphoribosyl)-5-amino-4-imidazolecarboxamide => 1-(5'-Phosphoribosyl)-5-formamido-4-imidazolecarboxamide. 10-Formyltetrahydrofolate + 1-(5'-Phosphoribosyl)-5-amino-4-imidazolecarboxamide <=> Tetrahydrofolate + 1-(5'-Phosphoribosyl)-5-formamido-4-imidazolecarboxamide (R04560, EC 2.1.2.3). Catalysed by phosphoribosylaminoimidazolecarboxamide formyltransferase / IMP cyclohydrolase: H9Q77_03665.
11. 1-(5'-Phosphoribosyl)-5-formamido-4-imidazolecarboxamide <=> IMP. IMP + H2O <=> 1-(5'-Phosphoribosyl)-5-formamido-4-imidazolecarboxamide (R01127, EC 3.5.4.10). Catalysed by phosphoribosylaminoimidazolecarboxamide formyltransferase / IMP cyclohydrolase: H9Q77_03665; IMP cyclohydrolase: H9Q77_03660.

Guanine ribonucleotide biosynthesis, IMP => GDP,GTP (module M00050, partly present):
1. IMP => Xanthosine 5'-phosphate. IMP + NAD+ + H2O <=> Xanthosine 5'-phosphate + NADH + H+ (R01130, EC 1.1.1.205). Catalysed by IMP dehydrogenase: guaB (H9Q77_03650).
2. Xanthosine 5'-phosphate => GMP. ATP + Xanthosine 5'-phosphate + Ammonia <=> AMP + Diphosphate + GMP (R01230, EC 6.3.5.2). Catalysed by GMP synthase (glutamine-hydrolysing): guaA (H9Q77_13590). Alternatively: ATP + Xanthosine 5'-phosphate + L-Glutamine + H2O <=> AMP + Diphosphate + GMP + L-Glutamate (R01231, EC 6.3.5.2). Catalysed by GMP synthase (glutamine-hydrolysing): guaA.
3. GMP <=> GDP. ATP + GMP <=> ADP + GDP (R00332, EC 2.7.4.8). Catalysed by guanylate kinase: H9Q77_03325, gmk (H9Q77_04890).
4. GDP <=> GTP. Reaction R00330. No gene is listed for this step.

Adenine ribonucleotide degradation, AMP => Urate (module M00958, partly present):
1. AMP => IMP. Reaction R00181. No gene is listed for this step.
2. IMP => Inosine. IMP + H2O <=> Inosine + Orthophosphate (R01126, EC 3.1.3.5). Catalysed by 5'-nucleotidase: H9Q77_14695.
3. From the substrate of step 1: AMP => Adenosine. AMP + H2O <=> Adenosine + Orthophosphate (R00183, EC 3.1.3.5). Catalysed by 5'-nucleotidase: H9Q77_14695.
4. Adenosine => Inosine. Adenosine + H2O <=> Inosine + Ammonia (R01560, EC 3.5.4.4). Catalysed by purine-nucleoside/S-methyl-5'-thioadenosine phosphorylase / adenosine deaminase: pgeF (H9Q77_07270).
5. Inosine <=> Hypoxanthine. Inosine + Orthophosphate <=> Hypoxanthine + alpha-D-Ribose 1-phosphate (R01863, EC 2.4.2.1). Catalysed by purine-nucleoside phosphorylase: H9Q77_06930; purine-nucleoside/S-methyl-5'-thioadenosine phosphorylase / adenosine deaminase: pgeF.
6. Hypoxanthine => Xanthine. Reaction R01768 or R01769. No gene is listed for this step.
7. Xanthine => Urate. Reaction R02103 or R02107. No gene is listed for this step.

Adenine ribonucleotide biosynthesis, IMP => ADP,ATP (module M00049, partly present):
1. IMP => N6-(1,2-Dicarboxyethyl)-AMP. GTP + IMP + L-Aspartate <=> GDP + Orthophosphate + N6-(1,2-Dicarboxyethyl)-AMP (R01135, EC 6.3.4.4). Catalysed by adenylosuccinate synthase: H9Q77_09935.
2. N6-(1,2-Dicarboxyethyl)-AMP => AMP. N6-(1,2-Dicarboxyethyl)-AMP <=> Fumarate + AMP (R01083, EC 4.3.2.2). Catalysed by adenylosuccinate lyase: H9Q77_09945.
3. AMP <=> ADP. ATP + AMP <=> 2 ADP (R00127, EC 2.7.4.3). Catalysed by adenylate kinase: H9Q77_11880.
4. ADP <=> ATP. Reaction R00331. No gene is listed for this step.

Guanine ribonucleotide degradation, GMP => Urate (module M00959, partly present):
1. GMP => Guanosine. GMP + H2O <=> Guanosine + Orthophosphate (R01227, EC 3.1.3.5). Catalysed by 5'-nucleotidase: H9Q77_14695.
2. Guanosine <=> Guanine. Guanosine + Orthophosphate <=> Guanine + alpha-D-Ribose 1-phosphate (R02147, EC 2.4.2.1). Catalysed by purine-nucleoside phosphorylase: H9Q77_06930; purine-nucleoside/S-methyl-5'-thioadenosine phosphorylase / adenosine deaminase: pgeF.
3. Guanine => Xanthine. Reaction R01676. No gene is listed for this step.
4. Xanthine => Urate. Reaction R02103 or R02107. No gene is listed for this step.

Further reactions:
  D-Ribose 5-phosphate => 5-Phospho-alpha-D-ribose 1-diphosphate. ATP + D-Ribose 5-phosphate <=> AMP + 5-Phospho-alpha-D-ribose 1-diphosphate (R01049, EC 2.7.6.1). Catalysed by ribose-phosphate pyrophosphokinase: H9Q77_07285, H9Q77_13170.
  1-(5'-Phosphoribosyl)-5-amino-4-imidazolecarboxamide <=> 5-Amino-4-imidazolecarboxyamide. 1-(5'-Phosphoribosyl)-5-amino-4-imidazolecarboxamide + Diphosphate <=> 5-Amino-4-imidazolecarboxyamide + 5-Phospho-alpha-D-ribose 1-diphosphate (R04378, EC 2.4.2.7). Catalysed by adenine phosphoribosyltransferase: H9Q77_10360.
  Hypoxanthine => IMP. IMP + Diphosphate <=> Hypoxanthine + 5-Phospho-alpha-D-ribose 1-diphosphate (R01132, EC 2.4.2.8). Catalysed by hypoxanthine phosphoribosyltransferase: hpt (H9Q77_16055).
  Adenine <=> Deoxyadenosine. Deoxyadenosine + Orthophosphate <=> Adenine + 2-Deoxy-D-ribose 1-phosphate (R02557, EC 2.4.2.1). Catalysed by purine-nucleoside phosphorylase: H9Q77_06930.
  dAMP <=> dADP. ATP + dAMP <=> ADP + dADP (R01547, EC 2.7.4.3). Catalysed by adenylate kinase: H9Q77_11880.
  dAMP <=> Deoxyadenosine. dAMP + H2O <=> Deoxyadenosine + Orthophosphate (R02088, EC 3.1.3.5). Catalysed by 5'-nucleotidase: H9Q77_14695.
  Deoxyinosine <=> Hypoxanthine. Deoxyinosine + Orthophosphate <=> Hypoxanthine + 2-Deoxy-D-ribose 1-phosphate (R02748, EC 2.4.2.1). Catalysed by purine-nucleoside phosphorylase: H9Q77_06930.
  AMP <=> Adenine. AMP + Diphosphate <=> Adenine + 5-Phospho-alpha-D-ribose 1-diphosphate (R00190, EC 2.4.2.7). Catalysed by adenine phosphoribosyltransferase: H9Q77_10360.
  Adenosine <=> Adenine. Adenosine + Orthophosphate <=> Adenine + alpha-D-Ribose 1-phosphate (R01561, EC 2.4.2.1). Catalysed by purine-nucleoside phosphorylase: H9Q77_06930; purine-nucleoside/S-methyl-5'-thioadenosine phosphorylase / adenosine deaminase: pgeF.
  Xanthine => Xanthosine 5'-phosphate. Xanthosine 5'-phosphate + Diphosphate <=> Xanthine + 5-Phospho-alpha-D-ribose 1-diphosphate (R02142, EC 2.4.2.22, 2.4.2.8). Catalysed by hypoxanthine phosphoribosyltransferase: hpt; xanthine phosphoribosyltransferase: H9Q77_00160.
  Xanthosine 5'-phosphate => Xanthosine. Xanthosine 5'-phosphate + H2O <=> Xanthosine + Orthophosphate (R02719, EC 3.1.3.5). Catalysed by 5'-nucleotidase: H9Q77_14695.
  Xanthosine <=> Xanthine. Xanthosine + Orthophosphate <=> Xanthine + alpha-D-Ribose 1-phosphate (R02297, EC 2.4.2.1). Catalysed by purine-nucleoside phosphorylase: H9Q77_06930.
  Carbamoyl phosphate => HCO3- + Ammonia. ATP + Ammonia + HCO3- <=> ADP + Carbamoyl phosphate + H2O (R00150, EC 2.7.2.2). Catalysed by carbamate kinase: H9Q77_03810.
  ADP => P1,P4-Bis(5'-adenosyl)tetraphosphate. ADP + ATP <=> Orthophosphate + P1,P4-Bis(5'-adenosyl)tetraphosphate (R00126, EC 2.7.7.53). Catalysed by ATP adenylyltransferase: H9Q77_09160.
  ATP => 3',5'-Cyclic AMP. ATP <=> 3',5'-Cyclic AMP + Diphosphate (R00089, EC 4.6.1.1). Catalysed by adenylate cyclase: H9Q77_10770.
  ATP => dATP. ATP + Formate <=> dATP + CO2 + H2O (R11634, EC 1.1.98.6). Catalysed by ribonucleoside-triphosphate reductase (formate): nrdD (H9Q77_06965), nrdD (H9Q77_10390), H9Q77_10910, nrdD (H9Q77_14840).
  Guanine => GMP. GMP + Diphosphate <=> Guanine + 5-Phospho-alpha-D-ribose 1-diphosphate (R01229, EC 2.4.2.22, 2.4.2.8). Catalysed by hypoxanthine phosphoribosyltransferase: hpt; xanthine phosphoribosyltransferase: H9Q77_00160.
  dGTP => dGMP. dGTP + H2O <=> dGMP + Diphosphate (R01855, EC 3.6.1.-). Catalysed by XTP/dITP diphosphohydrolase: H9Q77_10870.
  dGMP <=> Deoxyguanosine. dGMP + H2O <=> Deoxyguanosine + Orthophosphate (R01968, EC 3.1.3.5). Catalysed by 5'-nucleotidase: H9Q77_14695.
  dGMP <=> dGDP. ATP + dGMP <=> ADP + dGDP (R02090, EC 2.7.4.8). Catalysed by guanylate kinase: H9Q77_03325, gmk.
  N6-Succino-2-amino-2'-deoxyadenylate => dZMP. N6-Succino-2-amino-2'-deoxyadenylate <=> dZMP + Fumarate (R12851, EC 4.3.2.2). Catalysed by adenylosuccinate lyase: H9Q77_09945.
  dZMP => dZDP. dZMP + ATP <=> dZDP + ADP (R12852, EC 2.7.4.8). Catalysed by guanylate kinase: H9Q77_03325, gmk.
  Deoxyguanosine <=> Guanine. Deoxyguanosine + Orthophosphate <=> Guanine + 2-Deoxy-D-ribose 1-phosphate (R01969, EC 2.4.2.1). Catalysed by purine-nucleoside phosphorylase: H9Q77_06930.
  dGTP => Deoxyguanosine. dGTP + H2O <=> Deoxyguanosine + Triphosphate (R01856, EC 3.1.5.1). Catalysed by dGTPase: H9Q77_05845.
  GTP => Guanosine 3'-diphosphate 5'-triphosphate. ATP + GTP <=> AMP + Guanosine 3'-diphosphate 5'-triphosphate (R00429, EC 2.7.6.5). Catalysed by GTP diphosphokinase / guanosine-3',5'-bis(diphosphate) 3'-diphosphatase: H9Q77_10355; GTP pyrophosphokinase: H9Q77_01975, H9Q77_02300, H9Q77_16325.
  Guanosine 3'-diphosphate 5'-triphosphate <=> Guanosine 3',5'-bis(diphosphate). Guanosine 3'-diphosphate 5'-triphosphate + H2O <=> Guanosine 3',5'-bis(diphosphate) + Orthophosphate (R03409, EC 3.6.1.11, 3.6.1.40). Catalysed by exopolyphosphatase / guanosine-5'-triphosphate,3'-diphosphate pyrophosphatase: H9Q77_05695.
  Guanosine 3',5'-bis(diphosphate) <=> GDP. Guanosine 3',5'-bis(diphosphate) + H2O <=> GDP + Diphosphate (R00336, EC 3.1.7.2). Catalysed by GTP diphosphokinase / guanosine-3',5'-bis(diphosphate) 3'-diphosphatase: H9Q77_10355.
  GTP => 3',5'-Cyclic GMP. GTP <=> 3',5'-Cyclic GMP + Diphosphate (R00434, EC 4.6.1.1). Catalysed by adenylate cyclase: H9Q77_10770.
  GTP => dGTP. GTP + Formate <=> dGTP + CO2 + H2O (R11633, EC 1.1.98.6). Catalysed by ribonucleoside-triphosphate reductase (formate): nrdD, H9Q77_10910.
  ITP => IMP. ITP + H2O <=> IMP + Diphosphate (R00720, EC 3.6.1.66). Catalysed by XTP/dITP diphosphohydrolase: H9Q77_10870.
  ADP-ribose => D-Ribose 5-phosphate. ADP-ribose + H2O <=> AMP + D-Ribose 5-phosphate (R01054, EC 3.6.1.13, 3.6.1.-). Catalysed by ADP-ribose diphosphatase: H9Q77_10475, H9Q77_11070.
  alpha-D-Ribose 1-phosphate <=> D-Ribose 5-phosphate (R01057, EC 5.4.2.2, 5.4.2.7). Catalysed by phosphoglucomutase: H9Q77_13665; phosphopentomutase: H9Q77_06645.
  XTP => Xanthosine 5'-phosphate. XTP + H2O <=> Xanthosine 5'-phosphate + Diphosphate (R02720, EC 3.6.1.66). Catalysed by XTP/dITP diphosphohydrolase: H9Q77_10870.
  dITP => 2'-Deoxyinosine 5'-phosphate. dITP + H2O <=> 2'-Deoxyinosine 5'-phosphate + Diphosphate (R03531, EC 3.6.1.66). Catalysed by XTP/dITP diphosphohydrolase: H9Q77_10870.
  Adenylyl sulfate => P1,P4-Bis(5'-adenosyl)tetraphosphate. Adenylyl sulfate + ATP <=> Sulfate + P1,P4-Bis(5'-adenosyl)tetraphosphate (R01618, EC 2.7.7.53). Catalysed by ATP adenylyltransferase: H9Q77_09160.

Modules complete in this genome:
  PRPP biosynthesis, ribose-5P => PRPP (M00005)
